# Arginine biosynthesis - Acanthamoeba castellanii
KEGG pathway acan00220
Organism: Acanthamoeba castellanii (Eukaryotes > Protists > Amoebozoa > Acanthamoeba)
Derived from the reference map by orthology, which does not show that the pathway is active here.
Class: Metabolism > Amino acid metabolism

Reactions
  N-Acetyl-L-citrulline => L-Citrulline. N-Acetyl-L-citrulline + H2O <=> Acetate + L-Citrulline (R09107, EC 3.5.1.16). Catalysed by acetylornithine deacetylase: ACA1_232800, ACA1_272580.
  Ammonia => L-Glutamine. ATP + L-Glutamate + Ammonia <=> ADP + Orthophosphate + L-Glutamine (R00253, EC 6.3.1.2). Catalysed by glutamine synthetase: ACA1_037020, ACA1_110450.
  L-Glutamine => Carbamoyl phosphate. 2 ATP + L-Glutamine + HCO3- + H2O <=> 2 ADP + Orthophosphate + L-Glutamate + Carbamoyl phosphate (R00575, EC 6.3.5.5). Catalysed by carbamoyl-phosphate synthase / aspartate carbamoyltransferase / dihydroorotase: ACA1_267180.
  N-Acetylornithine => L-Ornithine. N-Acetylornithine + H2O <=> Acetate + L-Ornithine (R00669, EC 3.5.1.14, 3.5.1.16). Catalysed by acetylornithine deacetylase: ACA1_232800, ACA1_272580; aminoacylase: ACA1_156080.
  L-Glutamate <=> Ammonia. L-Glutamate + NAD+ + H2O <=> 2-Oxoglutarate + Ammonia + NADH + H+ (R00243, EC 1.4.1.2, 1.4.1.3). Catalysed by glutamate dehydrogenase (NAD(P)+): ACA1_376730; glutamate dehydrogenase: ACA1_039660.
  L-Glutamate <=> Ammonia. L-Glutamate + NADP+ + H2O <=> 2-Oxoglutarate + Ammonia + NADPH + H+ (R00248, EC 1.4.1.3). Catalysed by glutamate dehydrogenase (NAD(P)+): ACA1_376730.
  L-Glutamine => Ammonia. L-Glutamine + H2O <=> L-Glutamate + Ammonia (R00256, EC 3.5.1.2, 6.3.5.5). Catalysed by glutaminase: ACA1_132660; carbamoyl-phosphate synthase / aspartate carbamoyltransferase / dihydroorotase: ACA1_267180.
  Urea => Ammonia + HCO3-. Urea + 2 H2O <=> HCO3- + 2 Ammonia (R13420, EC 3.5.1.5). Catalysed by urease: ACA1_220780.
  2-Oxoglutarate => L-Glutamate. L-Alanine + 2-Oxoglutarate <=> Pyruvate + L-Glutamate (R00258, EC 2.6.1.2). Catalysed by alanine transaminase: ACA1_174630, ACA1_307500.
  2-Oxoglutarate => L-Glutamate. L-Aspartate + 2-Oxoglutarate <=> Oxaloacetate + L-Glutamate (R00355, EC 2.6.1.1). Catalysed by aspartate aminotransferase, cytoplasmic: ACA1_155560, ACA1_350820; aspartate aminotransferase, mitochondrial: ACA1_119240, ACA1_276210.
